Reactions without an EC number in the metabolic network bigg_iJN1463 of Pseudomonas putida (strain ATCC 47054 / DSM 6125 / CFBP 8728 / NCIMB 11950 / KT2440) (part 1 of 4)

- H(+) (translocated) <=> H(+) [periplasmic space]
- H(+) (translocated) <=> H(+) [extracellular region]
- H(+) (translocated) <=> H(+) [cytoplasm]
- Hydrogen sulfide oxidation (H2SO): hydrogen sulfide + 2 O2 => H(+) + sulfate [cytoplasm]. Genes: PP_s0001
- 3-hydroxyacyl-CoA dehydrogenase (3-hydroxyacyl-CoA dehydrogenase (3-oxovaleryl-CoA)) (HVCD): NADH + 3-Ocopentanoyl-CoA <=> NAD(+) + 3-Hydroxypentoyl-CoA [cytoplasm]. Genes: PP_2136 or PP_2214
- ISC [2Fe-2S] regeneration (I2FE2SR): IscS with bound sulfur + IscU scaffold protein + [2Fe-1S] desulfurated iron-sulfur cluster => IscS sulfur acceptor protein + IscU with bound [2Fe-2S] cluster [cytoplasm]. Genes: (PP0842 and PP_0843) or (PP_2435 and PP_0843)
- ISC [2Fe-2S] Transfer (I2FE2ST): IscU with bound [2Fe-2S] cluster => [2Fe-2S](2+) + IscU scaffold protein [cytoplasm]. Genes: PP_0844 and PP_0843
- ISC [4Fe-4S] Transfer (I4FE4ST): IscU with bound [4Fe-4S] cluster => [4Fe-4S](2+) cluster + IscU scaffold protein [cytoplasm]. Genes: PP_0844 and PP_0843
- ISC Cysteine desulfuration (ICYSDS): IscS sulfur acceptor protein + L-cysteine => L-alanine + IscS with bound sulfur [cytoplasm]. Genes: PP0842 or PP_2435
- Lipoyl(octanoyl) transferase (LIPOCT): Octanoyl-ACP (n-C8:0ACP) => acyl carrier protein + Octanoate (protein bound) [cytoplasm]. Genes: PP_4801
- Lipoate synthase (LIPOS): 2 S-adenosyl-L-methionine + NAD(+) + [4Fe-4S](2+) cluster + Octanoate (protein bound) => 2 5'-deoxyadenosine + [2Fe-2S](2+) + NADH + 2 Fe(2+) + Lipoate (protein bound) + 2 L-methionine [cytoplasm]. Genes: PP_4800
- Lysophospholipase L1 (2-acylglycerophosphoethanolamine, n-C16:0) (periplasm) (LPLIPAL1E160pp): 1-hexadecanoyl-sn-glycero-3-phosphoethanolamine + H2O => hexadecanoate + glycerophosphatidylethanolamine + H(+) [periplasmic space]. Genes: PP_2318
- Lysophospholipase L1 (2-acylglycerophosphoethanolamine, n-C16:1) (periplasm) (LPLIPAL1E161pp): a 1-acyl-sn-glycero-3-phosphoethanolamine (n-C16:1) + H2O => (9Z)-hexadecenoate + glycerophosphatidylethanolamine + H(+) [periplasmic space]. Genes: PP_2318
- Lysophospholipase L1 (2-acylglycerophosphoglycerol, n-C16:0) (periplasm) (LPLIPAL1G160pp): 1-hexadecanoyl-sn-glycero-3-phospho-(1'-sn-glycerol) + H2O => hexadecanoate + sn-glycero-3-phospho-(1'-rac-glycerol) + H(+) [periplasmic space]. Genes: PP_2318
- Lysophospholipase L1 (2-acylglycerophosphoglycerol, n-C16:1) (periplasm) (LPLIPAL1G161pp): PG(16:1(9Z)/0:0) + H2O => sn-glycero-3-phospho-(1'-rac-glycerol) + (9Z)-hexadecenoate + 2 H(+) [periplasmic space]. Genes: PP_2318
- Lysophospholipase L1 (2-acylglycerophosphoglycerol, n-C18:0) (periplasm) (LPLIPAL1G180pp): 1-octadecanoyl-sn-glycero-3-phospho-(1'-sn-glycerol) + H2O => sn-glycero-3-phospho-(1'-rac-glycerol) + H(+) + octadecanoate [periplasmic space]. Genes: PP_2318
- 2C-methyl-D-erythritol 2,4 cyclodiphosphate dehydratase (MECDPDH5): 2-C-methyl-D-erythritol 2,4-cyclic diphosphate + 2 NADH => 2 NAD(+) + 1-hydroxy-2-methyl-2-(E)-butenyl 4-diphosphate + H2O [cytoplasm]. Genes: PP_1625 and PP_0853
- MoaD sulfuration (nadh, assumed) (MOADSUx): NADH + IscS with bound sulfur + MoaD Protein with bound AMP => NAD(+) + AMP + IscS sulfur acceptor protein + MoaD Protein with thiocarboxylate [cytoplasm]. Genes: (PP0842 and PP_1293) or (PP_2435 and PP_1293)
- Maltooligosyltrehalose trehalohydrolase (maltosyltrehalose) (MOTH1): Maltosyltrehalose + H2O => D-maltose + alpha,alpha-trehalose [cytoplasm]. Genes: PP_4051
- Maltooligosyltrehalose synthase (maltotetraose) (MOTS1): alpha-maltotetraose => Maltosyltrehalose [cytoplasm]. Genes: PP_4053
- Molybdopterin synthase sulfurylase (MPTSS): ATP + MoaD Protein with carboxylate => diphosphate + MoaD Protein with bound AMP [cytoplasm]. Genes: PP_0735
- Nicotinic acid 6 Hydroxylase (NACHY): 2 nicotinate + O2 => 2 6-hydroxynicotinate [cytoplasm]. Genes: PP_3947 and PP_3948
- N-acetylornithine deacetylase (NACODA): N-acetyl-L-glutamate 5-semialdehyde + H2O => L-glutamate 5-semialdehyde + acetate [cytoplasm]. Genes: PP_5186
- 3-Oxo-glutaryl-[ACP] methyl ester reductase (OGMEACPR): NADPH + 3-Oxo-glutaryl-[acyl-carrier protein] methyl ester => NADP(+) + 3-Hydroxyglutaryl-[acyl-carrier protein] methyl ester [cytoplasm]. Genes: PP_1914
- 3-Oxo-glutaryl-[ACP] methyl ester synthase (OGMEACPS): malonyl-CoA methyl ester + carboxyacetyl-[acyl-carrier protein] => CoA + CO2 + 3-Oxo-glutaryl-[acyl-carrier protein] methyl ester [cytoplasm]. Genes: PP_4545 or PP_4379
- 3-Oxo-pimeloyl-[ACP] methyl ester reductase (OPMEACPR): NADPH + 3-Oxo-pimeloyl-[acyl-carrier protein] methyl ester => NADP(+) + 3-Hydroxypimeloyl-[acyl-carrier protein] methyl ester [cytoplasm]. Genes: PP_1914
- 3-Oxo-pimeloyl-[ACP] methyl ester synthase (OPMEACPS): Glutaryl-[acyl-carrier protein] methyl ester + carboxyacetyl-[acyl-carrier protein] => acyl carrier protein + CO2 + 3-Oxo-pimeloyl-[acyl-carrier protein] methyl ester [cytoplasm]. Genes: PP_4175
- Phosphatidate phosphatase (n-C14:0) (PAPA140): dimyristoyl phosphatidic acid + H2O => 1,2 ditetradecanoylglycerol + phosphate [cytoplasm]
- Phosphatidate phosphatase (n-C18:0) (PAPA180): 3-(Phosphonooxy)-1,2-propanediyl dioctadecanoate + H2O => 2 H(+) + 1,2-dioctadecanoylglycerol + phosphate [cytoplasm]
- Pyridoxine 5'-phosphate synthase (PDX5PS): NAD(+) + 1-deoxy-D-xylulose 5-phosphate + 4-(phosphooxy)-L-threonine => NADH + CO2 + H(+) + pyridoxine 5'-phosphate + phosphate + 2 H2O [cytoplasm]. Genes: PP_0402 and PP_1436
- Phosphatidylglycerol phosphate phosphatase (periplasm, n-C14:0) (PGPP140pp): Phosphatidylglycerophosphate (ditetradecanoyl, n-C14:0) + H2O => Phosphatidylglycerol (ditetradecanoyl, n-C14:0) + H(+) + phosphate [periplasmic space]. Genes: PP_0520
- Phosphatidylglycerol phosphate phosphatase (n-C14:0) (PGPP140): Phosphatidylglycerophosphate (ditetradecanoyl, n-C14:0) + H2O => Phosphatidylglycerol (ditetradecanoyl, n-C14:0) + H(+) + phosphate [cytoplasm]. Genes: PP_0520
- Phosphatidylglycerol phosphate phosphatase (periplasm, n-C14:1) (PGPP141pp): Phosphatidylglycerophosphate (ditetradec-7-enoyl, n-C14:1) + H2O => H(+) + Phosphatidylglycerol (ditetradec-7-enoyl, n-C14:1) + phosphate [periplasmic space]. Genes: PP_0520
- Phosphatidylglycerol phosphate phosphatase (n-C14:1) (PGPP141): Phosphatidylglycerophosphate (ditetradec-7-enoyl, n-C14:1) + H2O => H(+) + Phosphatidylglycerol (ditetradec-7-enoyl, n-C14:1) + phosphate [cytoplasm]. Genes: PP_0520
- Phosphatidylglycerol synthase (n-C14:0) (PGSA140): sn-glycerol 3-phosphate + CDP-1,2-ditetradecanoylglycerol => CMP + Phosphatidylglycerophosphate (ditetradecanoyl, n-C14:0) [cytoplasm]. Genes: PP_4097
- Phosphatidylglycerol synthase (n-C14:1) (PGSA141): sn-glycerol 3-phosphate + CDP-1,2-ditetradec-7-enoylglycerol => CMP + Phosphatidylglycerophosphate (ditetradec-7-enoyl, n-C14:1) [cytoplasm]. Genes: PP_4097
- Phospholipase A1 (phosphatidylethanolamine, n-C16:1) (periplasm) (PLIPA1E161pp): Phosphatidylethanolamine (dihexadec-9enoyl, n-C16:1) + H2O => (9Z)-hexadecenoate + 2-Acyl-sn-glycero-3-phosphoethanolamine (n-C16:1) [periplasmic space]
- Phospholipase A1 (phosphatidylglycerol, n-C16:0) (periplasm) (PLIPA1G160pp): dipalmitoyl phosphatidylglycerol + H2O => hexadecanoate + 2-hexadecanoyl-sn-glycero-3-phospho-(1'-sn-glycerol) [periplasmic space]
- Phospholipase A1 (phosphatidylglycerol, n-C16:1) (periplasm) (PLIPA1G161pp): Phosphatidylglycerol (dihexadec-9-enoyl, n-C16:1) + H2O => (9Z)-hexadecenoate + 2-Acyl-sn-glycero-3-phosphoglycerol (n-C16:1) [periplasmic space]
- Phospholipase A1 (phosphatidylglycerol, n-C18:0) (periplasm) (PLIPA1G180pp): distearoyl phosphatidylglycerol + H2O => octadecanoate + 2-Acyl-sn-glycero-3-phosphoglycerol (n-C18:0) [periplasmic space]
- Phospholipase A2 (phosphatidylethanolamine, n-C16:0) (periplasm) (PLIPA2E160pp): 1,2-dihexadecanoyl-sn-glycero-3-phosphoethanolamine + H2O => hexadecanoate + H(+) + 1-hexadecanoyl-sn-glycero-3-phosphoethanolamine [periplasmic space]
- Phospholipase A2 (phosphatidylethanolamine, n-C16:1) (periplasm) (PLIPA2E161pp): Phosphatidylethanolamine (dihexadec-9enoyl, n-C16:1) + H2O => (9Z)-hexadecenoate + H(+) + a 1-acyl-sn-glycero-3-phosphoethanolamine (n-C16:1) [periplasmic space]
- Phospholipase A2 (phosphatidylglycerol, n-C16:0) (periplasm) (PLIPA2G160pp): dipalmitoyl phosphatidylglycerol + H2O => hexadecanoate + 2 H(+) + 1-hexadecanoyl-sn-glycero-3-phospho-(1'-sn-glycerol) [periplasmic space]
- Phospholipase A2 (phosphatidylglycerol, n-C16:1) (periplasm) (PLIPA2G161pp): Phosphatidylglycerol (dihexadec-9-enoyl, n-C16:1) + H2O => (9Z)-hexadecenoate + PG(16:1(9Z)/0:0) [periplasmic space]
- Phospholipase A2 (phosphatidylglycerol, n-C18:0) (periplasm) (PLIPA2G180pp): distearoyl phosphatidylglycerol + H2O => 1-octadecanoyl-sn-glycero-3-phospho-(1'-sn-glycerol) + 2 H(+) + octadecanoate [periplasmic space]
- Phosphatidylserine decarboxylase (n-C14:0) (PSD140): 2 H(+) + Phosphatidylserine (ditetradecanoyl, n-C14:0) => Phosphatidylethanolamine (ditetradecanoyl, n-C14:0) + CO2 [cytoplasm]. Genes: PP_4908
- Phosphatidylserine decarboxylase (n-C14:1) (PSD141): 2 H(+) + Phosphatidylserine (ditetradec-7-enoyl, n-C14:1) => CO2 + Phosphatidylethanolamine (ditetradec-7-enoyl, n-C14:1) [cytoplasm]. Genes: PP_4908
- Phosphatidylserine syntase (n-C14:0) (PSSA140): CDP-1,2-ditetradecanoylglycerol + L-serine => CMP + 2 H(+) + Phosphatidylserine (ditetradecanoyl, n-C14:0) [cytoplasm]. Genes: PP_4677 or PP_3664
- Phosphatidylserine syntase (n-C14:1) (PSSA141): CDP-1,2-ditetradec-7-enoylglycerol + L-serine => CMP + 2 H(+) + Phosphatidylserine (ditetradec-7-enoyl, n-C14:1) [cytoplasm]. Genes: PP_4677 or PP_3664
- Rubredoxin oxidoreductase (RDXR): NADH + 2 Rubredoxin oxidized <=> NAD(+) + 2 Rubredoxin reduced [cytoplasm]. Genes: PP_5371 or (PP_5315 and PP_5314)
- Ring 1,2-epoxyphenylacetyl-CoA isomerase (oxepin-CoA forming) (REPHACCOAI): 2-(1,2-epoxy-1,2-dihydrophenyl)acetyl-CoA <=> 2-oxepin-2(3H)-ylideneacetyl-CoA [cytoplasm]. Genes: PP_3283
- SUF Cysteine desulfuration (SCYSDS): SufSE sulfur acceptor complex + L-cysteine => L-alanine + SufSE with bound sulfur [cytoplasm]. Genes: PP_1529 and PP_1528
- Selenate glutathione reductase II (SELGTHR2): NADPH + Selenodiglutathione => NADP(+) + Glutathiolselenolate + glutathione [cytoplasm]
- Selenate glutathione reductase III (SELGTHR3): NADPH + Glutathiolselenolate => NADP(+) + hydrogenselenide + glutathione [cytoplasm]
- Trans-2-decenoyl-ACP isomerase (T2DECAI): Cis-dec-3-enoyl-[acyl-carrier protein] (n-C10:1) <=> Trans-Dec-2-enoyl-[acyl-carrier protein] [cytoplasm]. Genes: PP_4174
- Thiazole phosphate synthesis (THZPSN): ATP + L-tyrosine + 1-deoxy-D-xylulose 5-phosphate + L-cysteine => 4-hydroxybenzyl alcohol + L-alanine + diphosphate + AMP + CO2 + H(+) + 4-methyl-5-(2-phosphooxyethyl)-thiazole + H2O [cytoplasm]. Genes: (PP0842 and PP_5105 and PP_5104 and PP_5045) or (PP_5105 and PP_2435 and PP_5104 and PP_5045)
- UDP-N-acetylmuramoyl-L-alanyl-D-gamma-glutamyl-meso-2,6-diaminopimelate-D-alanine L,D-carboxypeptidase (UM4PCP): UDP-N-acetylmuramoyl-L-alanyl-D-gamma-glutamyl-meso-2,6-diaminopimelate-D-alanine + H2O => D-alanine + UDP-N-acetyl-alpha-D-muramoyl-L-alanyl-gamma-D-glutamyl-meso-2,6-diaminopimelate [cytoplasm]. Genes: PP_4799
- Acetyl-CoA C-acyltransferase (3-oxovaleryl-CoA) (VCACT): acetyl-CoA + propanoyl-CoA <=> CoA + 3-Ocopentanoyl-CoA [cytoplasm]. Genes: PP_2137 or PP_2215
- Acyl-CoA dehydrogenase (pentanoyl-CoA) (VCOAD): FADH2 + Pent-2-enoyl-CoA <=> FAD + Pentanoyl-CoA [cytoplasm]. Genes: PP_1893 or PP_2216
- 3-hydroxyacyl-CoA dehydratase (3-hydroxypentanoyl-CoA) (VECOAH): 3-Hydroxypentoyl-CoA <=> Pent-2-enoyl-CoA + H2O [cytoplasm]. Genes: PP_2136 or PP_2217
- 1 Pyrroline 2 carboxylate cyclation (1P2CBXLCYCL): 5-amino-2-oxopentanoate <=> 1-pyrroline-2-carboxylate + H2O [cytoplasm]. Genes: PP_s0001
- 4 oxalocrotonate decarboxylase (4OD): 4-oxalocrotonate => CO2 + 2-hydroxypenta-2,4-dienoic acid [cytoplasm]. Genes: pWW0_091
- 4 hydroxy benzyl alcohol dehydrogenase (4HBADH): 4-hydroxybenzyl alcohol + NAD(+) <=> NADH + H(+) + 4-hydroxybenzaldehyde [cytoplasm]
- Bis-molybdenum cofactor synthase (BMOCOS): Mo-molybdopterin + adenylyl-molybdopterin => Bis-molybdenum cofactor + AMP + Cu(2+) [cytoplasm]. Genes: PP_2123
- Tungsten bispterin cofactor synthase (BWCOS): adenylyl-molybdopterin + Tungsten binding cofactor => AMP + Tungsten bispterin cofactor + Cu(2+) [cytoplasm]. Genes: PP_2123
- Dihydroneopterin epimerase (DHNPTE): a 7,8-dihydroneopterin <=> Dihydromonapterin [cytoplasm]. Genes: PP_0392
- Gallic acid dioxygenase (GADOX): 3,4,5-trihydroxybenzoate + O2 => 4-oxalomesaconate (keto form) [cytoplasm]. Genes: PP_2518
- Molybdenum cofactor synthase (MOCOS): adenylyl-molybdopterin + molybdate => Mo-molybdopterin + AMP + Cu(2+) + H2O [cytoplasm]. Genes: PP_2123
- Molybdopterin guanine dinucleotide synthase (MOGDS): GTP + Mo-molybdopterin => diphosphate + Molybdopterin guanine dinucleotide [cytoplasm]. Genes: PP_3457
- Tungsten pterin cofactor synthase (WCOS): adenylyl-molybdopterin + tungstate => AMP + Tungsten binding cofactor + Cu(2+) + H2O [cytoplasm]. Genes: PP_2123
- 4-amino-2-methyl-5-phosphomethylpyrimidine synthetase (AMPMS2): 5-amino-1-(5-phospho-beta-D-ribosyl)imidazole + NAD(+) + H2O => 4-amino-2-methyl-5-(phosphooxymethyl)pyrimidine + NADH + 4 H(+) + 2 formate [cytoplasm]. Genes: PP_4922
- Lysophospholipase L1 (2-acylglycerophosphoethanolamine, n-C18:0) (periplasm) (LPLIPAL1E180pp): 1-octadecanoyl-sn-glycero-3-phosphoethanolamine + H2O => glycerophosphatidylethanolamine + H(+) + octadecanoate [periplasmic space]. Genes: PP_2318
- Molybdopterin synthase (MPTS): cyclic pyranopterin phosphate + 2 MoaD Protein with thiocarboxylate + Cu(2+) => molybdopterin + 2 MoaD Protein with carboxylate [cytoplasm]. Genes: PP_1294 and PP_1293
- Phospholipase A2 (phosphatidylethanolamine, n-C18:0) (periplasm) (PLIPA2E180pp): 1,2-distearoylphosphatidylethanolamine + H2O => H(+) + octadecanoate + 1-octadecanoyl-sn-glycero-3-phosphoethanolamine [periplasmic space]
- Undecaprenol phosphate galactosephosphotransferase (UDCPGT_1): UDP-alpha-D-galactose + Undecaprenyl phosphate => UMP + Undecaprenyl diphosphate galactose [cytoplasm]. Genes: PP_1804
- Murein crosslinking transpeptidase 1A:(A2pm->D-ala) (periplasm) (MCTP1App): 4 H(+) + Two linked disacharide pentapeptide murein units (uncrosslinked, middle of chain) => D-alanine + two disacharide linked murein units, pentapeptide crosslinked tetrapeptide (A2pm->D-ala) (middle of chain) [periplasmic space]. Genes: PP_5084 or PP_4807 or PP_4683 or PP_3741 or PP_1331
- Murein D,D-endopeptidase (murein3px4p) (periplasm) (MDDEP2pp): a peptidoglycan with D,D tripeptide-tetrapeptide crosslinks  (meso-diaminopimelate containing) + H2O => Two linked disacharide tetrapeptide and tripeptide murein units (uncrosslinked, middle of chain) [periplasmic space]. Genes: PP_2098 or PP_3794
- Murein D,D-endopeptidase (murein5px4p) (periplasm) (MDDEP3pp): two disacharide linked murein units, pentapeptide crosslinked tetrapeptide (A2pm->D-ala) (middle of chain) + H2O => 4 H(+) + Two linked disacharide pentapeptide and tetrapeptide murein units (uncrosslinked, middle of chain) [periplasmic space]. Genes: PP_2098 or PP_3794
- Oxepin-CoA hydrolase/ 3-oxo-5,6-dehydrosuberyl-CoA semialdehyde dehydrogenase (NADP+) (OXCOAHDH): NADP(+) + 2-oxepin-2(3H)-ylideneacetyl-CoA + 2 H2O => NADPH + 3-oxo-5,6-didehydrosuberyl-CoA [cytoplasm]. Genes: PP_3270
- Hydrogenobyrinic acid a c diamide synthase glutamine hydrolysing (HYGBDIAS): 2 ATP + 2 L-glutamine + Hydrogenobyrinate + H2O => 2 ADP + diphosphate + Hydrogenobyrinate a,c diamide + 2 L-glutamate [cytoplasm]. Genes: PP_1673
- S-sulfo-L-cysteine sulfite lyase (SCYSSL): 2 glutathione + S-Sulfo-L-cysteine <=> sulfite + glutathione disulfide + L-cysteine [cytoplasm]
- Selenate glutathione reductase (SELGTHR): selenite + 4 glutathione => glutathione disulfide + Selenodiglutathione + 3 H2O [cytoplasm]
- Succinate dehyrdogenase (SUCD4): FADH2 + ubiquinone-8 + 2 H(+) <=> FAD + ubiquinol-8 [cytoplasm]. Genes: PP_4203 and PP_4202 and PP_4201
- Undecaprenyl-diphosphatase (periplasm) (UDCPDPpp): undecaprenyl diphosphate + H2O => 3 H(+) + Undecaprenyl phosphate + phosphate [periplasmic space]. Genes: PP_2862
- Undecaprenyl-diphosphatase (UDCPDP): undecaprenyl diphosphate + H2O => 3 H(+) + Undecaprenyl phosphate + phosphate [cytoplasm]. Genes: PP_2862
- 2-Octaprenyl-3-methyl-6-methoxy-1,4-benzoquinol hydroxylase (OMMBLHX): 2 2-Octaprenyl-3-methyl-6-methoxy- 1,4-benzoquinol + O2 => 2 2-Octaprenyl-3-methyl-5-hydroxy-6-methoxy-1,4-benzoquinol [cytoplasm]. Genes: PP_0427 or PP_5197
- Ferroxamine reductase (FEOXAMR1): FADH2 + 2 Ferroxamine => FAD + 2 Fe(2+) + 2 desferrioxamine B [cytoplasm]
- Ferroxamine reductase (FEOXAMR2): FMNH2 + 2 Ferroxamine => FMN + 2 Fe(2+) + 2 desferrioxamine B [cytoplasm]
- Ferroxamine Fe3-loading reaction (spontaneous) (FEOXAMexs): Fe(3+) + desferrioxamine B => Ferroxamine [extracellular region]. Genes: PP_s0001
- Murein crosslinking transpeptidase 1B:(A2pm->A2pm) (periplasm) (MCTP1Bpp): Two linked disacharide pentapeptide murein units (uncrosslinked, middle of chain) => D-alanyl-D-alanine + Two disacharide linked murein units, pentapeptide corsslinked tripeptide (A2pm->A2pm) (middle of chain) [periplasmic space]. Genes: PP_5084 or PP_4683
- Murein crosslinking transpeptidase 1A:(A2pm->D-ala) (periplasm) (MCTP2App): 6 H(+) + Three linked disacharide pentapeptide murein units (uncrosslinked, middle of chain) => 2 D-alanine + three disacharide linked murein units (pentapeptide crosslinked tetrapeptide (A2pm->D-ala) tetrapeptide corsslinked tetrapeptide (A2pm->D-ala)) (middle of chain) [periplasmic space]. Genes: PP_5084 or PP_4683 or PP_3741 or PP_1331
- Murein D,D-endopeptidase (murein4px4p) (periplasm) (MDDEP1pp): H(+) + two disacharide linked murein units, tetrapeptide crosslinked tetrapeptide (A2pm->D-ala) (middle of chain) + H2O => Two linked disacharide tetrapeptide murein units (uncrosslinked, middle of chain) [periplasmic space]. Genes: PP_2098 or PP_3794
- Murein D,D-endopeptidase (murein4px4px4p) (periplasm) (MDDEP4pp): Three disacharide linked murein units (tetrapeptide crosslinked tetrapeptide (A2pm->D-ala) & tetrapeptide corsslinked tetrapeptide (A2pm->D-ala)) (middle of chain) + H2O => three disacharide linked murein units (tetrapeptide crosslinked tetrapeptide (A2pm->D-ala), one uncrosslinked tetrapaptide) (middle of chain) [periplasmic space]. Genes: PP_2098 or PP_3794
- Murein L,D-endopeptidase (murein3px3p) (periplasm) (MLDEP1pp): two disacharide linked murein units, tripeptide crosslinked tripeptide (A2pm->A2pm) (middle of chain) + H2O => 4 H(+) + Two linked disacharide tripeptide murein units (uncrosslinked, middle of chain) [periplasmic space]
- Murein L,D-endopeptidase (murein5px3p) (periplasm) (MLDEP2pp): Two disacharide linked murein units, pentapeptide corsslinked tripeptide (A2pm->A2pm) (middle of chain) + H2O => Two linked disacharide pentapeptide and tripeptide murein units (uncrosslinked, middle of chain) [periplasmic space]
- Murein lytic transglycosylase (murein4p4p) (periplasm) (MLTGY1pp): Two linked disacharide tetrapeptide murein units (uncrosslinked, middle of chain) => 2 N-Acetyl-D-glucosamine(anhydrous)N-Acetylmuramyl-tetrapeptide [periplasmic space]. Genes: PP_4971 or PP_4805 or PP_2130
- Murein lytic transglycosylase (murein4p3p) (periplasm) (MLTGY2pp): Two linked disacharide tetrapeptide and tripeptide murein units (uncrosslinked, middle of chain) => N-Acetyl-D-glucosamine(anhydrous)N-Acetylmuramyl-tripeptide + N-Acetyl-D-glucosamine(anhydrous)N-Acetylmuramyl-tetrapeptide [periplasmic space]. Genes: PP_4971 or PP_4805 or PP_2130
- Murein lytic transglycosylase (murein3p3p) (periplasm) (MLTGY3pp): Two linked disacharide tripeptide murein units (uncrosslinked, middle of chain) => 2 N-Acetyl-D-glucosamine(anhydrous)N-Acetylmuramyl-tripeptide [periplasmic space]. Genes: PP_4971 or PP_4805 or PP_2130
- Murein lytic transglycosylase (murein4px4p4p) (periplasm) (MLTGY4pp): three disacharide linked murein units (tetrapeptide crosslinked tetrapeptide (A2pm->D-ala), one uncrosslinked tetrapaptide) (middle of chain) => H(+) + two disacharide linked murein units, tetrapeptide crosslinked tetrapeptide (A2pm->D-ala) (middle of chain) + N-Acetyl-D-glucosamine(anhydrous)N-Acetylmuramyl-tetrapeptide [periplasmic space]. Genes: PP_4971 or PP_4805 or PP_2130
- UDP-N-acetylmuramate:L-alanyl-gamma-D-glutamyl-meso-diaminopimelate-D-alanine ligase (UM4PL): UDP-N-acetyl-alpha-D-muramate + ATP + L-alanine-D-glutamate-meso-2,6-diaminoheptanedioate-D-alanine => ADP + UDP-N-acetylmuramoyl-L-alanyl-D-gamma-glutamyl-meso-2,6-diaminopimelate-D-alanine + H(+) + phosphate [cytoplasm]. Genes: PP_0547
- 3 Hydroxyacyl ACPCoA Transacylase (3HAACOAT100): CoA + (R)-3-Hydroxydecanoyl-[acyl-carrier protein] <=> acyl carrier protein + (R)-Hydroxydecanoyl-CoA [cytoplasm]. Genes: PP_1408
- 3 Hydroxyacyl ACPCoA Transacylase (3HAACOAT120): CoA + (R)-3-Hydroxydodecanoyl-[acyl-carrier protein] <=> (3R)-3-hydroxydodecanoyl-CoA + acyl carrier protein [cytoplasm]. Genes: PP_1408
- 3 Hydroxyacyl ACPCoA Transacylase (3HAACOAT121): CoA + (R)-3-hydroxy-cis-dodec-5-enoyl-[acyl-carrier protein] <=> acyl carrier protein + (R)-Hydroxydodecanoyl-5-en-CoA [cytoplasm]. Genes: PP_1408
- 3 Hydroxyacyl ACPCoA Transacylase (3HAACOAT140): CoA + (3R)-3-Hydroxytetradecanoyl-[acyl-carrier protein] <=> (3R)-hydroxytetradecanoyl-CoA + acyl carrier protein [cytoplasm]. Genes: PP_1408
- 3 Hydroxyacyl ACPCoA Transacylase (3HAACOAT141): CoA + (R)-3-hydroxy-cis-myristol-7-eoyl-[acyl-carrier protein] <=> acyl carrier protein + (R)-3-hydroxy-cis-myristol-7-eoyl-CoA [cytoplasm]. Genes: PP_1408
- 3 Hydroxyacyl ACPCoA Transacylase (3HAACOAT60): CoA + (R)-3-Hydroxyhexanoyl-[acyl-carrier protein] <=> acyl carrier protein + (R)-Hydroxyhexanoyl-CoA [cytoplasm]. Genes: PP_1408
- 3 Hydroxyacyl ACPCoA Transacylase (3HAACOAT80): CoA + (R)-3-Hydroxyoctanoyl-[acyl-carrier protein] <=> acyl carrier protein + (R)-Hydroxyoctanoyl-CoA [cytoplasm]. Genes: PP_1408
- 5'-deoxyadenosine nuclosidase (5DOAN): 5'-deoxyadenosine + H2O => adenine + 5'-deoxyribose [cytoplasm]
- UDP-N-acetylglucosamine:undecaprenylphosphate N-acetylglucosamine -1-phosphate transferase (ACGAMT): UDP-N-acetyl-alpha-D-glucosamine + Undecaprenyl phosphate => Undecaprenyl diphospho N-acetyl-glucosamine + UMP + H(+) [cytoplasm]. Genes: PP_1804
- N-Acetyl-D-glucosamine(anhydrous)N-Acetylmuramyl-tripeptide beta -1,4-N-acetylglucosaminidase (AGM3PH): N-Acetyl-D-glucosamine(anhydrous)N-Acetylmuramyl-tripeptide + H2O => N-acetyl-D-glucosamine + 1,6-anhydrous-N-Acetylmuramyl-tripeptide [cytoplasm]. Genes: PP_2145
- N-Acetyl-D-glucosamine(anhydrous)N-Acetylmuramyl-tetrapeptide amidase (periplasm) (AGM4PApp): N-Acetyl-D-glucosamine(anhydrous)N-Acetylmuramyl-tetrapeptide + H2O => N-Acetyl-D-glucosamine(anhydrous)N-Acetylmuramic acid + L-alanine-D-glutamate-meso-2,6-diaminoheptanedioate-D-alanine [periplasmic space]. Genes: PP_4897
- N-Acetyl-D-glucosamine(anhydrous)N-Acetylmuramyl-tetrapeptide amidase (AGM4PA): N-Acetyl-D-glucosamine(anhydrous)N-Acetylmuramyl-tetrapeptide + H2O => N-Acetyl-D-glucosamine(anhydrous)N-Acetylmuramic acid + L-alanine-D-glutamate-meso-2,6-diaminoheptanedioate-D-alanine [cytoplasm]. Genes: PP_0789
- N-Acetyl-D-glucosamine(anhydrous)N-Acetylmuramyl-tetrapeptide L,D-carboxypeptidase (periplasmic) (AGM4PCPpp): N-Acetyl-D-glucosamine(anhydrous)N-Acetylmuramyl-tetrapeptide + H2O => D-alanine + N-Acetyl-D-glucosamine(anhydrous)N-Acetylmuramyl-tripeptide [periplasmic space]
- N-Acetyl-D-glucosamine(anhydrous)N-Acetylmuramyl-tetrapeptide L,D-carboxypeptidase (AGM4PCP): N-Acetyl-D-glucosamine(anhydrous)N-Acetylmuramyl-tetrapeptide + H2O => D-alanine + N-Acetyl-D-glucosamine(anhydrous)N-Acetylmuramyl-tripeptide [cytoplasm]. Genes: PP_4799
- N-Acetyl-D-glucosamine(anhydrous)N-Acetylmuramyl-tetrapeptide beta -1,4-N-acetylglucosaminidase (AGM4PH): N-Acetyl-D-glucosamine(anhydrous)N-Acetylmuramyl-tetrapeptide + H2O => N-acetyl-D-glucosamine + 1,6-anhydrous-N-Acetylmuramyl-tetrapeptide [cytoplasm]. Genes: PP_2145
- Apolipoprotein N-acyltransferase (phosphatidylethanolamine, periplasm) (ALPATE160pp): 1,2-dihexadecanoyl-sn-glycero-3-phosphoethanolamine + apolipoprotein => 2-hexadecanoyl-sn-glycero-3-phosphoethanolamine + Lipoprotein [periplasmic space]. Genes: PP_4790 and PP_5226
- Anhydrous-N-Acetylmuramyl-tripeptide amidase (AM3PA): H(+) + 1,6-anhydrous-N-Acetylmuramyl-tripeptide + H2O => L-alanyl-gamma-D-glutamyl-meso-2,6-diaminoheptanedioate + 1,6-anhydrous-N-Acetylmuramate [cytoplasm]. Genes: PP_0789
- Anhydrous-N-Acetylmuramyl-tetrapeptide amidase (AM4PA): 1,6-anhydrous-N-Acetylmuramyl-tetrapeptide + H2O => L-alanine-D-glutamate-meso-2,6-diaminoheptanedioate-D-alanine + 1,6-anhydrous-N-Acetylmuramate [cytoplasm]. Genes: PP_0789
- Anhydrous-N-Acetylmuramyl-tetrapeptide L,D-carboxypeptidase (AM4PCP): 1,6-anhydrous-N-Acetylmuramyl-tetrapeptide + H2O => D-alanine + 1,6-anhydrous-N-Acetylmuramyl-tripeptide [cytoplasm]. Genes: PP_4799
- Aminopeptidase (pro-gly) (AMPTASEPG): L-prolinylglycine + H2O => L-proline + glycine [cytoplasm]. Genes: PP_0980 or PP_2017
- 1,6-anhydrous-N-Acetylmuramate kinase (ANHMK): ATP + 1,6-anhydrous-N-Acetylmuramate + H2O => N-acetyl-beta-D-muramate 6-phosphate + ADP + H(+) [cytoplasm]. Genes: PP_0434
- Aerobactin reductase (ARBTNR1): 2 Aerobactin + FADH2 => 2 aerobactin + FAD + 2 Fe(2+) [cytoplasm]
- Aerobactin reductase (ARBTNR2): 2 Aerobactin + FMNH2 => 2 aerobactin + FMN + 2 Fe(2+) [cytoplasm]
- Cardiolipin hydrolase (periplasm, n-C16:0) (CLPNH160pp): Cardiolipin (tetrahexadecanoyl, n-C16:0) + H2O => dipalmitoyl phosphatidylglycerol + 1,2-dihexadecanoyl-sn-glycero-3-phosphate [periplasmic space]
- Cardiolipin synthase (periplasmic, n-C16:0) (CLPNS160pp): 2 dipalmitoyl phosphatidylglycerol <=> Cardiolipin (tetrahexadecanoyl, n-C16:0) + 2 H(+) + glycerol [periplasmic space]. Genes: PP_5364 or PP_3264
- DATP amine hydrolysis (spontaneous) (DATPHs): H(+) + dATP + H2O => dITP + NH4(+) [cytoplasm]. Genes: PP_s0001
- DsbD reductase (DSBDR): Thioredoxin + Fused thiol:disulfide interchange protein (oxidized) => [thioredoxin]-disulfide + Fused thiol:disulfide interchange protein (reduced) [cytoplasm]. Genes: (PP_5215 and PP_4235) or (PP_5215 and PP_0561) or (PP_5069 and PP_4235) or (PP_5069 and PP_0561) or (PP_4235 and PP_0510) or (PP_0561 and PP_0510)
- FMNH2 dependent monooxygenase pentanesulfonate (FDMO5): FMNH2 + 1-pentanesulfonate + O2 => FMN + sulfite + Pentanal + H2O [cytoplasm]. Genes: PP_0238
- Ferrichrome reductase (FECRMR1): FADH2 + 2 Ferrichrome => 2 deferrichrome + FAD + 2 Fe(2+) [cytoplasm]
- Ferrichrome reductase (FECRMR2): FMNH2 + 2 Ferrichrome => 2 deferrichrome + FMN + 2 Fe(2+) [cytoplasm]
- Ferrichrome Fe(III)-loading reaction (spontaneous) (FECRMexs): deferrichrome + Fe(3+) => Ferrichrome [extracellular region]. Genes: PP_s0001
- L-glutamate 5-semialdehyde dehydratase (spontaneous) (G5SADs): L-glutamate 5-semialdehyde => (S)-1-pyrroline-5-carboxylate + H(+) + H2O [cytoplasm]. Genes: PP_s0001
- 1,3-propanediol dehydrogenase (13PPDH2_1): NADP(+) + propane-1,3-diol <=> NADPH + (S)-lactaldehyde + H(+) [cytoplasm]. Genes: PP_2492
- Pyrroloquinoline quinone biosynthesis 1pqq (1PQQS): 6 2 amino 2 carboxylatoethyl 7 hydroxy 8 oxo 1 2 3 4 7 8 hexahydroquinoline 2 4 dicarboxylate <=> 6 2 amino 2 carboxylatoethyl 1 2 3 4 tetrahydroquinoline 2 4 dicarboxylate + O2 [cytoplasm]
- 1 Pyrroline 4 hydroxy 2 carboxylate aminohydrolase decyclizing (1PY4h3cAH): 1 pyrroline 4 hydroxy 2 carboxylate + H2O => NH4(+) + 2,5-dioxopentanoate [cytoplasm]. Genes: PP_1257
- Decenyl coa cis trans isomerization cis dec 3 enoyl CoA (23CTI1): 1-decanoyl-CoA => (2E)-decenoyl-CoA [cytoplasm]. Genes: PP_2136
- Dodecenyl coa cis trans isomerization cis dodec 3 enoyl CoA (23CTI2): Cis dodedec 3 enoyl CoAdodedecenoyl CoA n C121d3CoA => (2E)-dodecenoyl-CoA [cytoplasm]. Genes: PP_2136
- Cis trans isomerization cis trans isomerization 3Z 6Z dodec dienoyl CoA (23CTI3): Cis cis dodedec 3 6 dienoyl CoA => Trans cis dodedec 2 6 dienoyl CoA [cytoplasm]. Genes: PP_2136
- 2 4 dienoyl CoA reductase (24DECOAR): 2 trans 4 cis decadienoyl CoA + NADPH => (2E)-decenoyl-CoA + NADP(+) [cytoplasm]. Genes: PP_2008
- 2 acyl acyl carrier protein glycerophospho glycerol acyltransferase n C160 (2AACLPGT160): 2-hexadecanoyl-sn-glycero-3-phospho-(1'-sn-glycerol) + palmitoyl-[acyl-carrier protein] => dipalmitoyl phosphatidylglycerol + acyl carrier protein [cytoplasm]. Genes: PP_1700
- 2 acyl acyl carrier protein glycerophospho glycerol acyltransferase n C160 (2AACLPGT161): 2-Acyl-sn-glycero-3-phosphoglycerol (n-C16:1) + Cis-hexadec-9-enoyl-[acyl-carrier protein] (n-C16:1) => acyl carrier protein + Phosphatidylglycerol (dihexadec-9-enoyl, n-C16:1) [cytoplasm]. Genes: PP_1700
- 2 acyl acyl carrier protein glycerophospho glycerol acyltransferase n C160 (2AACLPGT180): Octadecanoyl-ACP (n-C18:0ACP) + 2-Acyl-sn-glycero-3-phosphoglycerol (n-C18:0) => distearoyl phosphatidylglycerol + acyl carrier protein [cytoplasm]. Genes: PP_1700
- 2 acyl acyl carrier protein glycerophospho glycerol acyltransferase n C160 (2AACLPGT181): 2-Acyl-sn-glycero-3-phosphoglycerol (n-C18:1) + Cis-octadec-11-enoyl-[acyl-carrier protein] (n-C18:1) => acyl carrier protein + Phosphatidylglycerol (dioctadec-11-enoyl, n-C18:1) [cytoplasm]. Genes: PP_1700
- 2 acyl acyl carrier protein glycerophospho glycerol acyltransferase n C160 (2AACLPPEAT160): 2-hexadecanoyl-sn-glycero-3-phosphoethanolamine + palmitoyl-[acyl-carrier protein] => acyl carrier protein + 1,2-dihexadecanoyl-sn-glycero-3-phosphoethanolamine [cytoplasm]. Genes: PP_1700
- 2 acyl acyl carrier protein glycerophospho glycerol acyltransferase n C160 (2AACLPPEAT161): 2-Acyl-sn-glycero-3-phosphoethanolamine (n-C16:1) + Cis-hexadec-9-enoyl-[acyl-carrier protein] (n-C16:1) => acyl carrier protein + Phosphatidylethanolamine (dihexadec-9enoyl, n-C16:1) [cytoplasm]. Genes: PP_1700
- 2 acyl acyl carrier protein glycerophospho glycerol acyltransferase n C160 (2AACLPPEAT180): Octadecanoyl-ACP (n-C18:0ACP) + 2-octadecanoyl-sn-glycero-3-phosphoethanolamine zwitterion => 1,2-distearoylphosphatidylethanolamine + acyl carrier protein [cytoplasm]. Genes: PP_1700
- 2 acyl acyl carrier protein glycerophospho glycerol acyltransferase n C160 (2AACLPPEAT181): 2-Acyl-sn-glycero-3-phosphoethanolamine (n-C18:1) + Cis-octadec-11-enoyl-[acyl-carrier protein] (n-C18:1) => acyl carrier protein + Phosphatidylethanolamine (dioctadec-11-enoyl, n-C18:1) [cytoplasm]. Genes: PP_1700
- 2-hydroxyethyldisulfide reductase (2HESR): 2-hydroxyethyldisulfide + 2 glutathione => 2 mercaptoethanol + glutathione disulfide [cytoplasm]. Genes: PP_2933
- Pyrroloquinoline quinone biosynthesis 2pqq (2PQQS): 6 2 amino 2 carboxylatoethyl 1 2 3 4 tetrahydroquinoline 2 4 dicarboxylate + H2O <=> 2 amino 4 3 2 amino 2 carboxylatoethyl 6 oxocyclohexa 1 4 dien 1 ylpentanedioate [cytoplasm]
- 3R 3 Hydroxypentanoyl CoA reductase (3HPTNCOAR): NADP(+) + 3-Hydroxypentoyl-CoA => 3 Oxopentanoyl CoA + NADPH [cytoplasm]. Genes: PP_2136
- Pyrroloquinolone quinone biosynthesis 3pqq (3PQQS): 2 amino 4 3 2 amino 2 carboxylatoethyl 6 oxocyclohexa 1 4 dien 1 ylpentanedioate <=> 2 amino 4 5 2 amino 2 carboxylatoethyl 2 hydroxyphenylpentanedioate [cytoplasm]
- Cis 4 hydroxy D proline oxidase (4HDPROO): Cis 4 Hydroxy D proline + 2 Ferricytochrome c => 1 pyrroline 4 hydroxy 2 carboxylate + 2 Ferrocytochrome [cytoplasm]. Genes: PP_1255
- 4 hydroxyproline epimerase (4HPROE): Cis 4 Hydroxy D proline <=> trans-4-hydroxy-L-proline [cytoplasm]. Genes: PP_1258
- 4 Hydroxypentanoyl CoA kinase (4HPTNCOAK): 4 Hydroxypentanoyl CoA + ATP => 4 Phosphooxypentanoyl CoA + ADP [cytoplasm]. Genes: PP_2792 and PP_2791
- 4 Hydroxypentanoate CoA ligase (4HPTNCOAL): 4-hydroxy-valeric acid + CoA + ATP => 4 Hydroxypentanoyl CoA + diphosphate + AMP [cytoplasm]. Genes: PP_2795
- 4 Oxopentanoyl CoA 4 dehydrogenase (NAD) (4OXPTCOADHx): 4 Oxopentanoyl CoA + NADH => 4 Hydroxypentanoyl CoA + NAD(+) [cytoplasm]. Genes: PP_2794
- 4 Oxopentanoyl CoA 4 dehydrogenase (NADP) (4OXPTCOADHy): 4 Oxopentanoyl CoA + NADPH => 4 Hydroxypentanoyl CoA + NADP(+) [cytoplasm]. Genes: PP_2794
- 4 (Phosphooxy pentanoyl CoA mutase (4POPCOAM): 4 Phosphooxypentanoyl CoA => 3 Pentenoyl CoA + phosphate [cytoplasm]. Genes: PP_2793
- 4 (Phosphooxy pentanoyl CoA mutase (4POPCOAM2): 2 Pentenoyl CoA <=> 3 Pentenoyl CoA [cytoplasm]. Genes: PP_2793
- 4 (Phosphooxy pentanoyl CoA mutase (4POPCOAM3): 2 Pentenoyl CoA + H2O => 3-Hydroxypentoyl-CoA [cytoplasm]. Genes: PP_2793
- N acetyl diamonbutyric acid acylase (AAC24DABA): N alpha AcetylL 2 4 diaminobutyrate + H2O => L-2,4-diaminobutanoate + acetate [cytoplasm]. Genes: PP_4423
- Acyl CoA dehydrogenase heptanoyl CoA (ACOAD10f): Hep 2 enoyl CoA + FADH2 <=> Heptanoyl-COA + FAD [cytoplasm]. Genes: PP_1893
- Acyl CoA dehydrogenase nonanoyl CoA (ACOAD11f): Nona 2 enoyl CoA + FADH2 <=> Nonanoyl CoA + FAD [cytoplasm]. Genes: PP_1893
- Acyl CoA dehydrogenase Phenyldecanoyl CoA (ACOAD12f): Phenyl deca 2 enoyl CoA + FADH2 <=> Phenyl Decanoyl CoA Phe C100CoA + FAD [cytoplasm]. Genes: PP_1893 or PP_0368
- Acyl CoA dehydrogenase Phenylnonanoyl CoA (ACOAD13f): Phenyl nona 2 enoyl CoA + FADH2 <=> Phenyl nonanoyl CoA Phe C90CoA + FAD [cytoplasm]. Genes: PP_1893 or PP_0368
